Organism: Cenchrus purpureus
Source: MapMan bin assignment (PLAZA 5.0)

Factor (3):
GWHGAORA029145, GWHGAORA057314, GWHGAORA012912

Factor (2):
GWHGAORA029332, GWHGAORA057151

Factor (4):
GWHGAORA026259 GWHGAORA054470 GWHGAORA054502 GWHGAORA054511

Factor (3):
GWHGAORA021626, GWHGAORA021640, GWHGAORA062884

Factor (2):
GWHGAORA003606, GWHGAORA038568

Factor (4):
GWHGAORA010337, GWHGAORA010375, GWHGAORA010454, GWHGAORA010466

MapMan bin: Protein biosynthesis > ribosome biogenesis > small ribosomal subunit (SSU) > SSU processome > pre-40S ribosomal subunit nuclear assembly > UtpB module
Identifier: 17.1.3.2.1.3
Parent bin: Protein biosynthesis > ribosome biogenesis > small ribosomal subunit (SSU) > SSU processome > pre-40S ribosomal subunit nuclear assembly
Child terms with annotated genes: Protein biosynthesis > ribosome biogenesis > small ribosomal subunit (SSU) > SSU processome > pre-40S ribosomal subunit nuclear assembly > UtpB module > assembly factor (UTP18) (3); Protein biosynthesis > ribosome biogenesis > small ribosomal subunit (SSU) > SSU processome > pre-40S ribosomal subunit nuclear assembly > UtpB module > assembly factor (UTP21) (2); Protein biosynthesis > ribosome biogenesis > small ribosomal subunit (SSU) > SSU processome > pre-40S ribosomal subunit nuclear assembly > UtpB module > assembly factor (UTP12) (4); Protein biosynthesis > ribosome biogenesis > small ribosomal subunit (SSU) > SSU processome > pre-40S ribosomal subunit nuclear assembly > UtpB module > assembly factor (TOZ) (3); Protein biosynthesis > ribosome biogenesis > small ribosomal subunit (SSU) > SSU processome > pre-40S ribosomal subunit nuclear assembly > UtpB module > assembly factor (PWP2/UTP1) (2); Protein biosynthesis > ribosome biogenesis > small ribosomal subunit (SSU) > SSU processome > pre-40S ribosomal subunit nuclear assembly > UtpB module > assembly factor (UTP6) (4)
